# Cell wall organisation > pectin > rhamnogalacturonan I > modification and degradation > rhamnogalacturonan-I O-acetyltransferase (TBL)

Organism: Cucumis sativus
Source: MapMan bin assignment (MapMan store resource 536)

Genes assigned to this bin (1):
- csav3_6g015130

Identifier: 21.3.2.2.2
Parent bin: Cell wall organisation > pectin > rhamnogalacturonan I > modification and degradation
